Organism: Elaeis guineensis
Source: MapMan bin assignment (PLAZA 5.0)

Genes assigned to this bin (2):
- p5.00_sc00094_p0038
- p5.00_sc00210_p0002

MapMan bin: Nucleotide metabolism > pyrimidines > catabolism > dihydopyrimidine aminohydrolase (PYD2)
Identifier: 6.2.4.4
Parent bin: Nucleotide metabolism > pyrimidines > catabolism
